Organism: Candidatus Manganitrophus noduliformans. Proteins placed by automatic annotation (unreviewed entries).

Other members. Genes: efp (MNODULE_20735, A0A7X6DTN1)

Pathway: polypeptide chain elongation (protein biosynthesis) in Candidatus Manganitrophus noduliformans.
